A KEGG organism pathway
Organism: Desulfocapsa sulfexigens (Prokaryotes > Bacteria > Thermodesulfobacteriota > Desulfocapsa)
Derived from the reference map by orthology, which does not show that the pathway is active here.

[Reaction sequence 1 (genes listed for only part of it)]
Step 1: GTP => Formamidopyrimidine nucleoside triphosphate. GTP + H2O <=> Formamidopyrimidine nucleoside triphosphate (R00428, EC 3.5.4.16). Catalysed by GTP cyclohydrolase IB: UWK_02927, UWK_02316.
Step 2: Formamidopyrimidine nucleoside triphosphate => 2,5-Diaminopyrimidine nucleoside triphosphate. Formamidopyrimidine nucleoside triphosphate + H2O <=> 2,5-Diaminopyrimidine nucleoside triphosphate + Formate (R05046, EC 3.5.4.16). Catalysed by GTP cyclohydrolase IB: UWK_02927, UWK_02316.
Step 3: 2,5-Diaminopyrimidine nucleoside triphosphate <=> 2,5-Diamino-6-(5'-triphosphoryl-3',4'-trihydroxy-2'-oxopentyl)-amino-4-oxopyrimidine (R05048, EC 3.5.4.16). Catalysed by GTP cyclohydrolase IB: UWK_02927, UWK_02316.
Step 4: 2,5-Diamino-6-(5'-triphosphoryl-3',4'-trihydroxy-2'-oxopentyl)-amino-4-oxopyrimidine => 7,8-Dihydroneopterin 3'-triphosphate. 7,8-Dihydroneopterin 3'-triphosphate + H2O <=> 2,5-Diamino-6-(5'-triphosphoryl-3',4'-trihydroxy-2'-oxopentyl)-amino-4-oxopyrimidine (R04639, EC 3.5.4.16). Catalysed by GTP cyclohydrolase IB: UWK_02927, UWK_02316.
Step 5: 7,8-Dihydroneopterin 3'-triphosphate => Dihydroneopterin phosphate. Reaction R04638. No gene is listed for this step.
Step 6: Dihydroneopterin phosphate => 7,8-Dihydroneopterin. Reaction R04621. No gene is listed for this step.
Step 7: 7,8-Dihydroneopterin => 6-(Hydroxymethyl)-7,8-dihydropterin. Reaction R03504. No gene is listed for this step.
Step 8: 6-(Hydroxymethyl)-7,8-dihydropterin => 6-Hydroxymethyl-7,8-dihydropterin diphosphate. ATP + 6-(Hydroxymethyl)-7,8-dihydropterin <=> AMP + 6-Hydroxymethyl-7,8-dihydropterin diphosphate (R03503, EC 2.7.6.3). Catalysed by 2-amino-4-hydroxy-6-hydroxymethyldihydropteridine diphosphokinase: UWK_00675.
Step 9: From the product of step 7: 6-(Hydroxymethyl)-7,8-dihydropterin => Dihydropteroate. 6-(Hydroxymethyl)-7,8-dihydropterin + 4-Aminobenzoate <=> Dihydropteroate + H2O (R03066, EC 2.5.1.15). Catalysed by dihydropteroate synthase: UWK_00064.
Step 10: From the product of step 8: 6-Hydroxymethyl-7,8-dihydropterin diphosphate => Dihydropteroate. 6-Hydroxymethyl-7,8-dihydropterin diphosphate + 4-Aminobenzoate <=> Diphosphate + Dihydropteroate (R03067, EC 2.5.1.15). Catalysed by dihydropteroate synthase: UWK_00064.
Step 11: Dihydropteroate => Dihydrofolate. ATP + Dihydropteroate + L-Glutamate <=> ADP + Orthophosphate + Dihydrofolate (R02237, EC 6.3.2.12, 6.3.2.17). Catalysed by dihydrofolate synthase / folylpolyglutamate synthase: UWK_03451.
Step 12: Dihydrofolate <=> Tetrahydrofolate. Tetrahydrofolate + NAD+ <=> Dihydrofolate + NADH + H+ (R00936, EC 1.5.1.3). Catalysed by dihydrofolate reductase: UWK_01490. Alternatively: Tetrahydrofolate + NADP+ <=> Dihydrofolate + NADPH + H+ (R00939, EC 1.5.1.3). Catalysed by dihydrofolate reductase: UWK_01490.

[Reaction sequence 2 (genes listed for only part of it)]
Step 1: GTP => Formamidopyrimidine nucleoside triphosphate. Reaction R00428 (UWK_02927, UWK_02316), as in step 1 of reaction sequence 1.
Step 2: Formamidopyrimidine nucleoside triphosphate => 2,5-Diaminopyrimidine nucleoside triphosphate. Reaction R05046 (UWK_02927, UWK_02316), as in step 2 of reaction sequence 1.
Step 3: 2,5-Diaminopyrimidine nucleoside triphosphate => 2,5-Diamino-6-(5'-triphosphoryl-3',4'-trihydroxy-2'-oxopentyl)-amino-4-oxopyrimidine. Reaction R05048 (UWK_02927, UWK_02316), as in step 3 of reaction sequence 1.
Step 4: 2,5-Diamino-6-(5'-triphosphoryl-3',4'-trihydroxy-2'-oxopentyl)-amino-4-oxopyrimidine => 7,8-Dihydroneopterin 3'-triphosphate. Reaction R04639 (UWK_02927, UWK_02316), as in step 4 of reaction sequence 1.
Step 5: 7,8-Dihydroneopterin 3'-triphosphate => 6-Carboxy-5,6,7,8-tetrahydropterin. 7,8-Dihydroneopterin 3'-triphosphate + H2O <=> 6-Carboxy-5,6,7,8-tetrahydropterin + Acetaldehyde + Triphosphate (R09959, EC 4.1.2.50). Catalysed by 6-pyruvoyltetrahydropterin/6-carboxytetrahydropterin synthase: UWK_03234.
Step 6: 6-Carboxy-5,6,7,8-tetrahydropterin => 7-Carboxy-7-carbaguanine. 6-Carboxy-5,6,7,8-tetrahydropterin <=> 7-Carboxy-7-carbaguanine + Ammonia (R10002, EC 4.3.99.3). Catalysed by 7-carboxy-7-deazaguanine synthase: UWK_03235.
Step 7: 7-Carboxy-7-carbaguanine => 7-Cyano-7-carbaguanine. 2 ATP + Ammonia + 7-Carboxy-7-carbaguanine <=> 2 AMP + 2 Diphosphate + 7-Cyano-7-carbaguanine (R09978, EC 6.3.4.20). Catalysed by 7-cyano-7-deazaguanine synthase: UWK_00791.
Step 8: 7-Cyano-7-carbaguanine => 7-Aminomethyl-7-carbaguanine. Reaction R07605. No gene is listed for this step.

[Further reactions]
  GTP => 2,5-Diamino-6-(5-phospho-D-ribosylamino)pyrimidin-4(3H)-one. GTP + 4 H2O <=> Formate + 2,5-Diamino-6-(5-phospho-D-ribosylamino)pyrimidin-4(3H)-one + 2 Orthophosphate (R00425, EC 3.5.4.25). Catalysed by 3,4-dihydroxy 2-butanone 4-phosphate synthase / GTP cyclohydrolase II: UWK_02019.
  7,8-Dihydroneopterin 3'-triphosphate => 6-Pyruvoyltetrahydropterin. 7,8-Dihydroneopterin 3'-triphosphate <=> 6-Pyruvoyltetrahydropterin + Triphosphate (R04286, EC 4.2.3.12). Catalysed by 6-pyruvoyltetrahydropterin/6-carboxytetrahydropterin synthase: UWK_03234.
  GTP => (8S)-3',8-Cyclo-7,8-dihydroguanosine 5'-triphosphate. GTP + S-Adenosyl-L-methionine + Reduced acceptor <=> (8S)-3',8-Cyclo-7,8-dihydroguanosine 5'-triphosphate + 5'-Deoxyadenosine + L-Methionine + Acceptor (R09394, EC 4.1.99.22). Catalysed by GTP 3',8-cyclase: UWK_02631.
  (8S)-3',8-Cyclo-7,8-dihydroguanosine 5'-triphosphate => Precursor Z. (8S)-3',8-Cyclo-7,8-dihydroguanosine 5'-triphosphate + H2O <=> Precursor Z + Diphosphate (R11372, EC 4.6.1.17). Catalysed by cyclic pyranopterin monophosphate synthase: UWK_02312.
  Adenylated molybdopterin => Molybdoenzyme molybdenum cofactor. Adenylated molybdopterin + Molybdate <=> Molybdoenzyme molybdenum cofactor + AMP + H2O (R09735, EC 2.10.1.1). Catalysed by molybdopterin molybdotransferase: UWK_01758, UWK_01372, UWK_01373.
  4-(beta-D-Ribofuranosyl)aniline 5'-phosphate + 6-Hydroxymethyl-7,8-dihydropterin diphosphate => N-[(7,8-Dihydropterin-6-yl)methyl]-4-(beta-D-ribofuranosyl)aniline 5'-phosphate. 6-Hydroxymethyl-7,8-dihydropterin diphosphate + 4-(beta-D-Ribofuranosyl)aniline 5'-phosphate <=> N-[(7,8-Dihydropterin-6-yl)methyl]-4-(beta-D-ribofuranosyl)aniline 5'-phosphate + Diphosphate (R10339, EC 2.5.1.105). Catalysed by 7,8-dihydropterin-6-yl-methyl-4-(beta-D-ribofuranosyl)aminobenzene 5'-phosphate synthase: UWK_00265.
  Dihydrofolate <=> Folate. Dihydrofolate + NAD+ <=> Folate + NADH + H+ (R02235, EC 1.5.1.3). Catalysed by dihydrofolate reductase: UWK_01490.
  Folate => Tetrahydrofolate. Tetrahydrofolate + 2 NAD+ <=> Folate + 2 NADH + 2 H+ (R00937, EC 1.5.1.3). Catalysed by dihydrofolate reductase: UWK_01490.
  Tetrahydrofolate <=> THF-L-glutamate. ATP + Tetrahydrofolate + L-Glutamate <=> ADP + Orthophosphate + THF-L-glutamate (R00942, EC 6.3.2.17). Catalysed by dihydrofolate synthase / folylpolyglutamate synthase: UWK_03451.
  Folate => Tetrahydrofolate. Tetrahydrofolate + 2 NADP+ <=> Folate + 2 NADPH + 2 H+ (R00940, EC 1.5.1.3). Catalysed by dihydrofolate reductase: UWK_01490.
  Dihydrofolate <=> Folate. Dihydrofolate + NADP+ <=> Folate + NADPH + H+ (R02236, EC 1.5.1.3). Catalysed by dihydrofolate reductase: UWK_01490.
  7,8-Dihydrobiopterin => Tetrahydrobiopterin. Tetrahydrobiopterin + NADP+ <=> 7,8-Dihydrobiopterin + NADPH + H+ (R11765, EC 1.5.1.3). Catalysed by dihydrofolate reductase: UWK_01490.
  Molybdoenzyme molybdenum cofactor => Guanylyl molybdenum cofactor. Molybdoenzyme molybdenum cofactor + GTP <=> Guanylyl molybdenum cofactor + Diphosphate (R11581, EC 2.7.7.77). Catalysed by molybdenum cofactor guanylyltransferase: UWK_02146.
  Molybdoenzyme molybdenum cofactor => Cytidylyl molybdenum cofactor. Molybdoenzyme molybdenum cofactor + CTP <=> Cytidylyl molybdenum cofactor + Diphosphate (R11582, EC 2.7.7.76). Catalysed by molybdenum cofactor cytidylyltransferase: UWK_01302.
  Chorismate => 4-Amino-4-deoxychorismate. Chorismate + L-Glutamine <=> 4-Amino-4-deoxychorismate + L-Glutamate (R01716, EC 2.6.1.85). Catalysed by para-aminobenzoate synthetase / 4-amino-4-deoxychorismate lyase: UWK_03469.
  4-Amino-4-deoxychorismate => 4-Aminobenzoate. 4-Amino-4-deoxychorismate <=> 4-Aminobenzoate + Pyruvate (R05553, EC 4.1.3.38). Catalysed by para-aminobenzoate synthetase / 4-amino-4-deoxychorismate lyase: UWK_03469.
  THF-polyglutamate <=> THF-polyglutamate. ATP + THF-polyglutamate(n) + L-Glutamate <=> ADP + Orthophosphate + THF-polyglutamate(n+1) (R04241, EC 6.3.2.17). Catalysed by dihydrofolate synthase / folylpolyglutamate synthase: UWK_03451.

This pathway is Folate biosynthesis - Desulfocapsa sulfexigens.
KEGG pathway dsf00790
Class: Metabolism > Metabolism of cofactors and vitamins
